Organism: Lotus japonicus
Source: MapMan bin assignment (PLAZA 5.0)

Subgroup 1 (3):
Lj3g0008163, Lj3g0021936, Lj3g0003676

Subgroup 2 (1):
Lj3g0014191

MapMan bin: Protein homeostasis > ubiquitin-proteasome system > ubiquitin-fold protein conjugation > RUB/NEDD8 conjugation (neddylation) > RUB ligase E3 activities
Identifier: 19.2.2.3.4
Parent bin: Protein homeostasis > ubiquitin-proteasome system > ubiquitin-fold protein conjugation > RUB/NEDD8 conjugation (neddylation)
Child terms with annotated genes: Protein homeostasis > ubiquitin-proteasome system > ubiquitin-fold protein conjugation > RUB/NEDD8 conjugation (neddylation) > RUB ligase E3 activities > RUB ligase E3 protein (RBX1) (3); Protein homeostasis > ubiquitin-proteasome system > ubiquitin-fold protein conjugation > RUB/NEDD8 conjugation (neddylation) > RUB ligase E3 activities > RUB ligase E3 protein (DCN1) (1)
